# Lysine biosynthesis - Defluviitoga tunisiensis
KEGG pathway dtn00300
Organism: Defluviitoga tunisiensis (Prokaryotes > Bacteria > Thermotogota > Defluviitoga)
Projected from a reference pathway through KEGG orthologs, so not all of it need apply to this organism.
Class: Metabolism > Amino acid metabolism

## Lysine biosynthesis, acetyl-DAP pathway, aspartate => lysine (module M00525, partly present)
1. L-Aspartate => 4-Phospho-L-aspartate. ATP + L-Aspartate <=> ADP + 4-Phospho-L-aspartate (R00480, EC 2.7.2.4). Catalysed by aspartate kinase: lysC (DTL3_1854).
2. 4-Phospho-L-aspartate => L-Aspartate 4-semialdehyde. L-Aspartate 4-semialdehyde + Orthophosphate + NADP+ <=> 4-Phospho-L-aspartate + NADPH + H+ (R02291, EC 1.2.1.11). Catalysed by aspartate-semialdehyde dehydrogenase: asd (DTL3_1859).
3. L-Aspartate 4-semialdehyde => (2S,4S)-4-Hydroxy-2,3,4,5-tetrahydrodipicolinate. L-Aspartate 4-semialdehyde + Pyruvate <=> (2S,4S)-4-Hydroxy-2,3,4,5-tetrahydrodipicolinate + H2O (R10147, EC 4.3.3.7). Catalysed by 4-hydroxy-tetrahydrodipicolinate synthase: dapA (DTL3_1857).
4. (2S,4S)-4-Hydroxy-2,3,4,5-tetrahydrodipicolinate => 2,3,4,5-Tetrahydrodipicolinate. 2,3,4,5-Tetrahydrodipicolinate + NAD+ + H2O <=> (2S,4S)-4-Hydroxy-2,3,4,5-tetrahydrodipicolinate + NADH + H+ (R04198, EC 1.17.1.8). Catalysed by 4-hydroxy-tetrahydrodipicolinate reductase: dapB (DTL3_1856). Alternatively: 2,3,4,5-Tetrahydrodipicolinate + NADP+ + H2O <=> (2S,4S)-4-Hydroxy-2,3,4,5-tetrahydrodipicolinate + NADPH + H+ (R04199, EC 1.17.1.8). Catalysed by 4-hydroxy-tetrahydrodipicolinate reductase: dapB.
5. 2,3,4,5-Tetrahydrodipicolinate => N-Acetyl-L-2-amino-6-oxopimelate. 2,3,4,5-Tetrahydrodipicolinate + Acetyl-CoA + H2O <=> N-Acetyl-L-2-amino-6-oxopimelate + CoA (R04364, EC 2.3.1.89). Catalysed by tetrahydrodipicolinate N-acetyltransferase: dapH (DTL3_1855).
6. N-Acetyl-L-2-amino-6-oxopimelate => N6-Acetyl-LL-2,6-diaminoheptanedioate. Reaction R04467. No gene is listed for this step.
7. N6-Acetyl-LL-2,6-diaminoheptanedioate <=> LL-2,6-Diaminoheptanedioate. N6-Acetyl-LL-2,6-diaminoheptanedioate + H2O <=> Acetate + LL-2,6-Diaminoheptanedioate (R02733, EC 3.5.1.47). Catalysed by N-acetyldiaminopimelate deacetylase: DTL3_1852.
8. LL-2,6-Diaminoheptanedioate <=> meso-2,6-Diaminoheptanedioate. Reaction R02735. No gene is listed for this step.
9. meso-2,6-Diaminoheptanedioate => L-Lysine. meso-2,6-Diaminoheptanedioate <=> L-Lysine + CO2 (R00451, EC 4.1.1.20). Catalysed by diaminopimelate decarboxylase: DTL3_1497, DTL3_1858.

## Lysine biosynthesis, succinyl-DAP pathway, aspartate => lysine (module M00016, partly present)
1. L-Aspartate => 4-Phospho-L-aspartate. Reaction R00480 (lysC), as in step 1 of module M00525.
2. 4-Phospho-L-aspartate => L-Aspartate 4-semialdehyde. Reaction R02291 (asd), as in step 2 of module M00525.
3. L-Aspartate 4-semialdehyde => (2S,4S)-4-Hydroxy-2,3,4,5-tetrahydrodipicolinate. Reaction R10147 (dapA), as in step 3 of module M00525.
4. (2S,4S)-4-Hydroxy-2,3,4,5-tetrahydrodipicolinate => 2,3,4,5-Tetrahydrodipicolinate. Reaction R04198 (dapB), as in step 4 of module M00525. Alternatively: Reaction R04199 (dapB), as in step 4 of module M00525.
5. 2,3,4,5-Tetrahydrodipicolinate => N-Succinyl-2-L-amino-6-oxoheptanedioate. Reaction R04365. No gene is listed for this step.
6. N-Succinyl-2-L-amino-6-oxoheptanedioate <=> N-Succinyl-LL-2,6-diaminoheptanedioate. N-Succinyl-LL-2,6-diaminoheptanedioate + 2-Oxoglutarate <=> N-Succinyl-2-L-amino-6-oxoheptanedioate + L-Glutamate (R04475, EC 2.6.1.17). Catalysed by acetylornithine/N-succinyldiaminopimelate aminotransferase: argD1 (DTL3_1463), argD3 (DTL3_1853).
7. N-Succinyl-LL-2,6-diaminoheptanedioate => LL-2,6-Diaminoheptanedioate. N-Succinyl-LL-2,6-diaminoheptanedioate + H2O <=> Succinate + LL-2,6-Diaminoheptanedioate (R02734, EC 3.5.1.18). Catalysed by succinyl-diaminopimelate desuccinylase: DTL3_0690.
8. LL-2,6-Diaminoheptanedioate <=> meso-2,6-Diaminoheptanedioate. Reaction R02735. No gene is listed for this step.
9. meso-2,6-Diaminoheptanedioate => L-Lysine. Reaction R00451 (DTL3_1497, DTL3_1858), as in step 9 of module M00525.

## Further reactions
  2-Oxoadipate <=> L-2-Aminoadipate. L-2-Aminoadipate + 2-Oxoglutarate <=> 2-Oxoadipate + L-Glutamate (R01939, EC 2.6.1.39). Catalysed by 2-aminoadipate transaminase: DTL3_1476.
  meso-2,6-Diaminoheptanedioate => UDP-N-acetylmuramoyl-L-alanyl-gamma-D-glutamyl-meso-2,6-diaminopimelate. ATP + UDP-N-acetylmuramoyl-L-alanyl-D-glutamate + meso-2,6-Diaminoheptanedioate <=> ADP + Orthophosphate + UDP-N-acetylmuramoyl-L-alanyl-gamma-D-glutamyl-meso-2,6-diaminopimelate (R02788, EC 6.3.2.13). Catalysed by UDP-N-acetylmuramoyl-L-alanyl-D-glutamate--2,6-diaminopimelate ligase: DTL3_0015.
  UDP-N-acetylmuramoyl-L-alanyl-gamma-D-glutamyl-meso-2,6-diaminopimelate => UDP-N-acetylmuramoyl-L-alanyl-D-glutamyl-6-carboxy-L-lysyl-D-alanyl-D-alanine. ATP + UDP-N-acetylmuramoyl-L-alanyl-gamma-D-glutamyl-meso-2,6-diaminopimelate + D-Alanyl-D-alanine <=> ADP + Orthophosphate + UDP-N-acetylmuramoyl-L-alanyl-D-glutamyl-6-carboxy-L-lysyl-D-alanyl-D-alanine (R04617, EC 6.3.2.10). Catalysed by UDP-N-acetylmuramoyl-tripeptide--D-alanyl-D-alanine ligase: DTL3_0016.
  L-Homoserine <=> L-Aspartate 4-semialdehyde. L-Homoserine + NAD+ <=> L-Aspartate 4-semialdehyde + NADH + H+ (R01773, EC 1.1.1.3). Catalysed by homoserine dehydrogenase: DTL3_0559.
  L-Homoserine <=> L-Aspartate 4-semialdehyde. L-Homoserine + NADP+ <=> L-Aspartate 4-semialdehyde + NADPH + H+ (R01775, EC 1.1.1.3). Catalysed by homoserine dehydrogenase: DTL3_0559.

## Compounds on the reference map, across all species
Acetyl-CoA; 2-Oxoglutarate; L-Lysine; L-Aspartate; L-Homoserine; 2-Oxoadipate; L-Aspartate 4-semialdehyde; N6-(L-1,3-Dicarboxypropyl)-L-lysine; LL-2,6-Diaminoheptanedioate; meso-2,6-Diaminoheptanedioate; L-2-Aminoadipate; (R)-2-Hydroxybutane-1,2,4-tricarboxylate; 4-Phospho-L-aspartate; L-2-Amino-6-oxoheptanedioate; 2,3,4,5-Tetrahydrodipicolinate; (Z)-But-1-ene-1,2,4-tricarboxylate; L-2-Aminoadipate 6-semialdehyde; N6-Acetyl-LL-2,6-diaminoheptanedioate; N-Succinyl-LL-2,6-diaminoheptanedioate; N-Succinyl-2-L-amino-6-oxoheptanedioate; UDP-N-acetylmuramoyl-L-alanyl-gamma-D-glutamyl-meso-2,6-diaminopimelate; UDP-N-acetylmuramoyl-L-alanyl-D-glutamyl-6-carboxy-L-lysyl-D-alanyl-D-alanine; alpha-Aminoadipoyl-S-acyl enzyme; N-Acetyl-L-2-amino-6-oxopimelate; L-2-Aminoadipate adenylate; Homoisocitrate; L-Pyrrolysine; LysW-gamma-L-alpha-aminoadipate; LysW-gamma-L-alpha-aminoadipyl 6-phosphate; LysW-gamma-L-alpha-aminoadipate 6-semialdehyde; LysW-gamma-L-lysine; (2S,4S)-4-Hydroxy-2,3,4,5-tetrahydrodipicolinate; (2R,3R)-3-Methylornithine; (2R,3R)-3-Methylornithinyl-N6-lysine; (2R,3R)-3-Methylglutamyl-5-semialdehyde-N6-lysine

## Related pathways
  Glycolysis / Gluconeogenesis; Citrate cycle (TCA cycle); Alanine, aspartate and glutamate metabolism; Glycine, serine and threonine metabolism; Lysine degradation; Peptidoglycan biosynthesis; Pyruvate metabolism
